L-isoleucine biosynthesis in Methylorubrum extorquens AM1

Class: Amino-acid biosynthesis. Proteins placed by automatic annotation (unreviewed entries).

Sub-pathway: 2-oxobutanoate from L-threonine
Step 1 of 1: threonine ammonia-lyase (EC 4.3.1.19). Genes: ilvA (MexAM1_META1p3241, C5AWY0)
  L-threonine = 2-oxobutanoate + NH4(+) [RHEA:22108]

Sub-pathway: L-isoleucine from 2-oxobutanoate
Step 1 of 4: acetolactate synthase (EC 2.2.1.6). Genes: ilvI (MexAM1_META1p5321, C5AW59), ilvH (MexAM1_META1p5323, C5AW61)
  2 pyruvate + H(+) = (2S)-2-acetolactate + CO2 [RHEA:25249]
Step 2 of 4: ketol-acid reductoisomerase (NADP(+)) (EC 1.1.1.86); ketol-acid reductoisomerase [NAD(P)(+)] (EC 1.1.1.383). Genes: ilvC (MexAM1_META1p0175, C5AP78)
  (2R)-2,3-dihydroxy-3-methylbutanoate + NADP(+) = (2S)-2-acetolactate + NADPH + H(+) [RHEA:22068]
  (2R,3R)-2,3-dihydroxy-3-methylpentanoate + NADP(+) = (S)-2-ethyl-2-hydroxy-3-oxobutanoate + NADPH + H(+) [RHEA:13493]
Step 3 of 4: dihydroxy-acid dehydratase (EC 4.2.1.9). Genes: ilvD (MexAM1_META1p2868, C5AUL1), ilvD (MexAM1_META1p1928, C5B1V5)
  (2R,3R)-2,3-dihydroxy-3-methylpentanoate = (S)-3-methyl-2-oxopentanoate + H2O [RHEA:27694]
  (2R)-2,3-dihydroxy-3-methylbutanoate = 3-methyl-2-oxobutanoate + H2O [RHEA:24809]
Step 4 of 4: branched-chain-amino-acid transaminase (EC 2.6.1.42). Genes: ilvE (MexAM1_META1p2707, C5ATE8)
  L-isoleucine + 2-oxoglutarate = (S)-3-methyl-2-oxopentanoate + L-glutamate [RHEA:24801]
  L-valine + 2-oxoglutarate = 3-methyl-2-oxobutanoate + L-glutamate [RHEA:24813]
  L-leucine + 2-oxoglutarate = 4-methyl-2-oxopentanoate + L-glutamate [RHEA:18321]
